Pathway: Porphyrin metabolism - Fervidibacter sacchari
KEGG pathway fsh00860
Organism: Fervidibacter sacchari (Prokaryotes > Bacteria > Bacteria incertae sedis > Fervidibacter)
Genes are placed on KEGG's reference pathway by orthology. The organism may not use every step.
Class: Metabolism > Metabolism of cofactors and vitamins

[Heme biosynthesis, plants and bacteria, glutamate => heme (module M00121, partly present)]
1) L-Glutamate => L-Glutamyl-tRNA(Glu). tRNA(Glu) + L-Glutamate + ATP <=> L-Glutamyl-tRNA(Glu) + Diphosphate + AMP (R05578, EC 6.1.1.17). Catalysed by glutamyl-tRNA synthetase: gltX (Q2T83_06240).
2) L-Glutamyl-tRNA(Glu) => (S)-4-Amino-5-oxopentanoate. L-Glutamyl-tRNA(Glu) + NADPH + H+ <=> (S)-4-Amino-5-oxopentanoate + tRNA(Glu) + NADP+ (R04109, EC 1.2.1.70). Catalysed by glutamyl-tRNA reductase: hemA (Q2T83_11885).
3) (S)-4-Amino-5-oxopentanoate => 5-Aminolevulinate. 5-Aminolevulinate <=> (S)-4-Amino-5-oxopentanoate (R02272, EC 5.4.3.8). Catalysed by glutamate-1-semialdehyde 2,1-aminomutase: hemL (Q2T83_05825).
4) 5-Aminolevulinate => Porphobilinogen. 2 5-Aminolevulinate <=> Porphobilinogen + 2 H2O (R00036, EC 4.2.1.24). Catalysed by porphobilinogen synthase: hemB (Q2T83_17415).
5) Porphobilinogen => Hydroxymethylbilane. 4 Porphobilinogen + H2O <=> Hydroxymethylbilane + 4 Ammonia (R00084, EC 2.5.1.61). Catalysed by hydroxymethylbilane synthase: hemC (Q2T83_09640).
6) Hydroxymethylbilane => Uroporphyrinogen III. Hydroxymethylbilane <=> Uroporphyrinogen III + H2O (R03165, EC 4.2.1.75). Catalysed by uroporphyrinogen III methyltransferase / synthase: cobA (Q2T83_02385), Q2T83_02660.
7) Uroporphyrinogen III => Coproporphyrinogen III. Uroporphyrinogen III <=> Coproporphyrinogen III + 4 CO2 (R03197, EC 4.1.1.37). Catalysed by uroporphyrinogen decarboxylase: hemE (Q2T83_06040), Q2T83_08505, Q2T83_12795, Q2T83_12905, Q2T83_16730.
8) Coproporphyrinogen III => Protoporphyrinogen IX. Reaction R03220 or R06895. No gene is listed for this step.
9) Protoporphyrinogen IX => Protoporphyrin. Protoporphyrinogen IX + 3 Oxygen <=> Protoporphyrin + 3 Hydrogen peroxide (R03222, EC 1.3.3.4). Catalysed by protoporphyrinogen/coproporphyrinogen III oxidase: hemG (Q2T83_04010).
10) Protoporphyrin => Heme. Protoporphyrin + Fe2+ <=> Heme + 2 H+ (R00310, EC 4.98.1.1). Catalysed by protoporphyrin/coproporphyrin ferrochelatase: hemH (Q2T83_02300).

[Heme biosynthesis, bacteria, glutamyl-tRNA => coproporphyrin III => heme (module M00926, partly present)]
1) L-Glutamyl-tRNA(Glu) => (S)-4-Amino-5-oxopentanoate. Reaction R04109 (hemA), as in step 2 of module M00121.
2) (S)-4-Amino-5-oxopentanoate => 5-Aminolevulinate. Reaction R02272 (hemL), as in step 3 of module M00121.
3) 5-Aminolevulinate => Porphobilinogen. Reaction R00036 (hemB), as in step 4 of module M00121.
4) Porphobilinogen => Hydroxymethylbilane. Reaction R00084 (hemC), as in step 5 of module M00121.
5) Hydroxymethylbilane => Uroporphyrinogen III. Reaction R03165 (cobA, Q2T83_02660), as in step 6 of module M00121.
6) Uroporphyrinogen III => Coproporphyrinogen III. Reaction R03197 (hemE, Q2T83_08505, Q2T83_12795, Q2T83_12905, Q2T83_16730), as in step 7 of module M00121.
7) Coproporphyrinogen III => Coproporphyrin III. Coproporphyrinogen III + 3 Oxygen <=> Coproporphyrin III + 3 Hydrogen peroxide (R04178, EC 1.3.3.15). Catalysed by protoporphyrinogen/coproporphyrinogen III oxidase: hemG.
8) Coproporphyrin III => Fe-coproporphyrin III. Fe-coproporphyrin III + 2 H+ <=> Coproporphyrin III + Fe2+ (R11329, EC 4.99.1.9). Catalysed by protoporphyrin/coproporphyrin ferrochelatase: hemH.
9) Fe-coproporphyrin III => Heme. Reaction R11522. No gene is listed for this step.

[Siroheme biosynthesis, glutamyl-tRNA => siroheme (module M00846, partly present)]
1) L-Glutamyl-tRNA(Glu) => (S)-4-Amino-5-oxopentanoate. Reaction R04109 (hemA), as in step 2 of module M00121.
2) (S)-4-Amino-5-oxopentanoate => 5-Aminolevulinate. Reaction R02272 (hemL), as in step 3 of module M00121.
3) 5-Aminolevulinate => Porphobilinogen. Reaction R00036 (hemB), as in step 4 of module M00121.
4) Porphobilinogen => Hydroxymethylbilane. Reaction R00084 (hemC), as in step 5 of module M00121.
5) Hydroxymethylbilane => Uroporphyrinogen III. Reaction R03165 (cobA, Q2T83_02660), as in step 6 of module M00121.
6) Uroporphyrinogen III => Precorrin 2. 2 S-Adenosyl-L-methionine + Uroporphyrinogen III <=> 2 S-Adenosyl-L-homocysteine + Precorrin 2 (R03194, EC 2.1.1.107). Catalysed by uroporphyrinogen III methyltransferase / synthase: cobA, Q2T83_02660.
7) Precorrin 2 => Sirohydrochlorin. Precorrin 2 + NAD+ <=> Sirohydrochlorin + NADH + H+ (R03947, EC 1.3.1.76). Catalysed by precorrin-2 dehydrogenase: Q2T83_02405.
8) Sirohydrochlorin => Siroheme. Reaction R02864. No gene is listed for this step.

[Further reactions]
Cob(II)yrinate a,c diamide => Adenosyl cobyrinate a,c diamide. 2 ATP + 2 Cob(II)yrinate a,c diamide + [Reduced NADPH---hemoprotein reductase] <=> 2 Triphosphate + 2 Adenosyl cobyrinate a,c diamide + [Oxidized NADPH---hemoprotein reductase] (R12184, EC 2.5.1.17). Catalysed by cob(I)alamin adenosyltransferase: Q2T83_00495.
Fe-coproporphyrin III => Heme. Fe-coproporphyrin III + 2 S-Adenosyl-L-methionine <=> Heme + 2 CO2 + 2 5'-Deoxyadenosine + 2 L-Methionine (R12002, EC 1.3.98.6). Catalysed by AdoMet-dependent heme synthase: Q2T83_13830.
Cob(I)yrinate a,c diamide => Adenosyl cobyrinate a,c diamide. Cob(I)yrinate a,c diamide + ATP <=> Adenosyl cobyrinate a,c diamide + Triphosphate (R05220, EC 2.5.1.17). Catalysed by cob(I)alamin adenosyltransferase: Q2T83_00495.
Uroporphyrinogen I => Coproporphyrinogen I. Uroporphyrinogen I <=> Coproporphyrinogen I + 4 CO2 (R04972, EC 4.1.1.37). Catalysed by uroporphyrinogen decarboxylase: hemE, Q2T83_08505, Q2T83_12795, Q2T83_12905, Q2T83_16730.
Fe2+ => Fe3+. Oxygen + 4 Fe2+ + 4 H+ <=> 4 Fe3+ + 2 H2O (R00078, EC 1.16.3.1). Catalysed by bacterioferritin: Q2T83_10395.
Heme => Heme O. Heme + H2O + trans,trans-Farnesyl diphosphate <=> Heme O + Diphosphate (R07411, EC 2.5.1.141). Catalysed by heme o synthase: cyoE (Q2T83_17765).
Heme O => Heme A. Heme O + H2O + 2 Acceptor <=> Heme A + 2 Reduced acceptor (R07412, EC 1.17.99.9). Catalysed by heme a synthase: Q2T83_17760.
Cob(I)alamin => Cobamide coenzyme. ATP + Cob(I)alamin <=> Triphosphate + Cobamide coenzyme (R01492, EC 2.5.1.17). Catalysed by cob(I)alamin adenosyltransferase: Q2T83_00495.
Cobinamide => Adenosyl cobinamide. ATP + Cobinamide <=> Triphosphate + Adenosyl cobinamide (R07268, EC 2.5.1.17). Catalysed by cob(I)alamin adenosyltransferase: Q2T83_00495.
